N-acetylmuramate degradation in Hyunsoonleella pacifica

Class: Amino-sugar metabolism. Proteins placed by automatic annotation (unreviewed entries).

Member: N-acetylmuramic acid 6-phosphate etherase (EC 4.2.1.126). Genes: murQ (EYD46_03480, A0A4Q9FPQ1)
  N-acetyl-D-muramate 6-phosphate + H2O = N-acetyl-D-glucosamine 6-phosphate + (R)-lactate [RHEA:26410]
